Pathway: Pentose phosphate pathway - Brevibacillus aydinogluensis
KEGG pathway bayd00030
Organism: Brevibacillus aydinogluensis (Prokaryotes > Bacteria > Bacilli > Brevibacillus)
Derived from the reference map by orthology, which does not show that the pathway is active here.
Only part of this genome's gene assignments is listed here.
Class: Metabolism > Carbohydrate metabolism

Pentose phosphate pathway, non-oxidative phase, fructose-6P => ribose-5P (module M00007, complete in this genome)
1) D-Fructose 6-phosphate + D-Glyceraldehyde 3-phosphate <=> D-Erythrose 4-phosphate + D-Xylulose 5-phosphate (R01067, EC 2.2.1.1). Catalysed by transketolase: tkt (BSPP4475_04830).
2) D-Erythrose 4-phosphate + D-Fructose 6-phosphate <=> Sedoheptulose 7-phosphate + D-Glyceraldehyde 3-phosphate. Sedoheptulose 7-phosphate + D-Glyceraldehyde 3-phosphate <=> D-Erythrose 4-phosphate + D-Fructose 6-phosphate (R08575, EC 2.2.1.2). Catalysed by transaldolase: fsa (BSPP4475_00990).
3) Sedoheptulose 7-phosphate + D-Glyceraldehyde 3-phosphate <=> D-Ribose 5-phosphate + D-Xylulose 5-phosphate (R01641, EC 2.2.1.1). Catalysed by transketolase: tkt.
4) D-Xylulose 5-phosphate <=> D-Ribulose 5-phosphate. D-Ribulose 5-phosphate <=> D-Xylulose 5-phosphate (R01529, EC 5.1.3.1). Catalysed by ribulose-phosphate 3-epimerase: rpe (BSPP4475_07120).
5) D-Ribulose 5-phosphate <=> D-Ribose 5-phosphate. D-Ribose 5-phosphate <=> D-Ribulose 5-phosphate (R01056, EC 5.3.1.6). Catalysed by ribose 5-phosphate isomerase B: rpiB (BSPP4475_01065).

Pentose phosphate pathway (Pentose phosphate cycle) (module M00004, partly present)
1) beta-D-Glucose 6-phosphate => D-Glucono-1,5-lactone 6-phosphate. beta-D-Glucose 6-phosphate + NADP+ <=> D-Glucono-1,5-lactone 6-phosphate + NADPH + H+ (R02736, EC 1.1.1.363, 1.1.1.49). Catalysed by glucose-6-phosphate 1-dehydrogenase: zwf (BSPP4475_08445). Alternatively: beta-D-Glucose 6-phosphate + NAD+ <=> D-Glucono-1,5-lactone 6-phosphate + NADH + H+ (R10907, EC 1.1.1.363). Catalysed by glucose-6-phosphate 1-dehydrogenase: zwf.
2) D-Glucono-1,5-lactone 6-phosphate => 6-Phospho-D-gluconate. Reaction R02035.
3) 6-Phospho-D-gluconate => D-Ribulose 5-phosphate. 6-Phospho-D-gluconate + NADP+ <=> D-Ribulose 5-phosphate + CO2 + NADPH + H+ (R01528, EC 1.1.1.44). Catalysed by 6-phosphogluconate dehydrogenase: gnd (BSPP4475_15475). Alternatively: 6-Phospho-D-gluconate + NAD+ <=> D-Ribulose 5-phosphate + CO2 + NADH + H+ (R10221, EC 1.1.1.343). Catalysed by 6-phosphogluconate dehydrogenase: gnd.
4) D-Ribulose 5-phosphate <=> D-Xylulose 5-phosphate. Reaction R01529 (rpe), as in step 4 of module M00007.
5) From the product of step 3: D-Ribulose 5-phosphate <=> D-Ribose 5-phosphate. Reaction R01056 (rpiB), as in step 5 of module M00007.
6) D-Ribose 5-phosphate + D-Xylulose 5-phosphate <=> Sedoheptulose 7-phosphate + D-Glyceraldehyde 3-phosphate. Reaction R01641 (tkt), as in step 3 of module M00007.
7) Sedoheptulose 7-phosphate + D-Glyceraldehyde 3-phosphate <=> D-Erythrose 4-phosphate + D-Fructose 6-phosphate. Reaction R08575 (fsa), as in step 2 of module M00007.
8) D-Erythrose 4-phosphate + D-Xylulose 5-phosphate <=> D-Fructose 6-phosphate + D-Glyceraldehyde 3-phosphate. Reaction R01067 (tkt), as in step 1 of module M00007.
9) D-Fructose 6-phosphate <=> alpha-D-Glucose 6-phosphate. alpha-D-Glucose 6-phosphate <=> D-Fructose 6-phosphate (R13199, EC 5.3.1.9). Catalysed by glucose-6-phosphate isomerase: BSPP4475_17380.
10) alpha-D-Glucose 6-phosphate <=> beta-D-Glucose 6-phosphate (R02739, EC 5.3.1.9). Catalysed by glucose-6-phosphate isomerase: BSPP4475_17380.

Formaldehyde assimilation, ribulose monophosphate pathway (module M00345, partly present)
1) D-Ribulose 5-phosphate + Formaldehyde <=> D-arabino-Hex-3-ulose 6-phosphate. Reaction R05338.
2) D-arabino-Hex-3-ulose 6-phosphate <=> D-Fructose 6-phosphate. Reaction R05339.
3) D-Fructose 6-phosphate => D-Fructose 1,6-bisphosphate. ATP + D-Fructose 6-phosphate <=> ADP + D-Fructose 1,6-bisphosphate (R00756, EC 2.7.1.11). Catalysed by 6-phosphofructokinase 1: pfkA (BSPP4475_15160).
4) D-Fructose 1,6-bisphosphate <=> D-Glyceraldehyde 3-phosphate. D-Fructose 1,6-bisphosphate <=> Glycerone phosphate + D-Glyceraldehyde 3-phosphate (R01068, EC 4.1.2.13). Catalysed by fructose-bisphosphate aldolase, class II: fba (BSPP4475_00985).

Further reactions
* 2-Dehydro-3-deoxy-6-phospho-D-gluconate <=> D-Glyceraldehyde 3-phosphate + Pyruvate (R05605, EC 4.1.2.14). Catalysed by 2-dehydro-3-deoxyphosphogluconate aldolase / (4S)-4-hydroxy-2-oxoglutarate aldolase: BSPP4475_08770; 2-dehydro-3-deoxy-phosphogluconate aldolase: BSPP4475_14390.
* D-Ribose 5-phosphate <=> 5-Phospho-alpha-D-ribose 1-diphosphate. ATP + D-Ribose 5-phosphate <=> AMP + 5-Phospho-alpha-D-ribose 1-diphosphate (R01049, EC 2.7.6.1). Catalysed by ribose-phosphate pyrophosphokinase: prs (BSPP4475_20225).
* D-Fructose 1,6-bisphosphate => D-Fructose 6-phosphate. D-Fructose 1,6-bisphosphate + H2O <=> D-Fructose 6-phosphate + Orthophosphate (R00762, EC 3.1.3.11). Catalysed by fructose-1,6-bisphosphatase II: glpX (BSPP4475_01000), glpX (BSPP4475_03765).
* alpha-D-Glucose 6-phosphate <=> beta-D-Fructose 6-phosphate (R02740, EC 5.3.1.9). Catalysed by glucose-6-phosphate isomerase: BSPP4475_17380.
* D-Gluconic acid => 6-Phospho-D-gluconate. ATP + D-Gluconic acid <=> ADP + 6-Phospho-D-gluconate (R01737, EC 2.7.1.12). Catalysed by gluconokinase: gntK (BSPP4475_15465).
* D-Gluconic acid <=> 2-Keto-D-gluconic acid. D-Gluconic acid + NADP+ <=> 2-Keto-D-gluconic acid + NADPH + H+ (R01739, EC 1.1.1.215). Catalysed by glyoxylate/hydroxypyruvate/2-ketogluconate reductase: BSPP4475_08715.
* 2-Keto-D-gluconic acid => 6-Phospho-2-dehydro-D-gluconate. ATP + 2-Keto-D-gluconic acid <=> ADP + 6-Phospho-2-dehydro-D-gluconate (R02658, EC 2.7.1.13). Catalysed by dehydrogluconokinase: BSPP4475_08765.
* D-Ribose <=> D-Ribose 5-phosphate. ATP + D-Ribose <=> ADP + D-Ribose 5-phosphate (R01051, EC 2.7.1.15). Catalysed by ribokinase: rbsK (BSPP4475_04330), rbsK (BSPP4475_13510).
* alpha-D-Ribose 1-phosphate <=> D-Ribose 5-phosphate (R01057, EC 5.4.2.2, 5.4.2.7). Catalysed by phosphoglucomutase: BSPP4475_04145, BSPP4475_14255; phosphopentomutase: deoB (BSPP4475_11440); phosphomannomutase / phosphoglucomutase: BSPP4475_16125.
* 2-Deoxy-D-ribose 1-phosphate <=> 2-Deoxy-D-ribose 5-phosphate (R02749, EC 5.4.2.7). Catalysed by phosphopentomutase: deoB.
* 2-Deoxy-D-ribose 5-phosphate <=> D-Glyceraldehyde 3-phosphate. 2-Deoxy-D-ribose 5-phosphate <=> D-Glyceraldehyde 3-phosphate + Acetaldehyde (R01066, EC 4.1.2.4). Catalysed by deoxyribose-phosphate aldolase: deoC (BSPP4475_13085).
* Deoxyribose <=> 2-Deoxy-D-ribose 5-phosphate. 2-Deoxy-D-ribose 5-phosphate + ADP <=> Deoxyribose + ATP (R02750, EC 2.7.1.15). Catalysed by ribokinase: rbsK.

Modules complete in this genome
* PRPP biosynthesis, ribose-5P => PRPP (M00005)
* Pentose phosphate pathway, non-oxidative phase, fructose-6P => ribose-5P (M00007)
